A KEGG organism pathway
Organism: Mycoplasmopsis verecunda (Prokaryotes > Bacteria > Mycoplasmatota > Mycoplasmopsis)
Derived from the reference map by orthology, which does not show that the pathway is active here.

Genes
* SAM46_01100: DNA-directed RNA polymerase subunit beta [K03043; EC 2.7.7.6]
* SAM46_01105: DNA-directed RNA polymerase subunit beta' [K03046; EC 2.7.7.6]
* SAM46_00450: DNA-directed RNA polymerase subunit alpha [K03040; EC 2.7.7.6]

Name of this pathway: RNA polymerase - Mycoplasmopsis verecunda
KEGG pathway mver03020
Class: Genetic Information Processing > Transcription
